CTP biosynthesis via de novo pathway in 'Nostoc azollae' 0708

Class: Pyrimidine metabolism. Proteins placed by automatic annotation (unreviewed entries).

Sub-pathway: UDP from UMP (UMPK route)
Step 1 of 1: UMP kinase (EC 2.7.4.22). Genes: pyrH (Aazo_0066, D7DVB2)
  UMP + ATP = UDP + ADP [RHEA:24400]

Sub-pathway: CTP from UDP
Step 2 of 2: CTP synthase (glutamine hydrolyzing) (EC 6.3.4.2). Genes: pyrG (Aazo_4054, D7E5F3)
  UTP + L-glutamine + ATP + H2O = CTP + L-glutamate + ADP + phosphate + 2 H(+) [RHEA:26426]
  L-glutamine + H2O = L-glutamate + NH4(+) [RHEA:15889]
  UTP + NH4(+) + ATP = CTP + ADP + phosphate + 2 H(+) [RHEA:16597]
